Vesicle trafficking > retrograde trafficking > Coat protein I (COPI) coatomer machinery > coat protein complex > cargo adaptor F-subcomplex > subunit delta
Spirodela polyrhiza, MapMan bin assignment (MapMan store resource 545)

Identifier: 22.2.1.1.4.3
Parent bin: Vesicle trafficking > retrograde trafficking > Coat protein I (COPI) coatomer machinery > coat protein complex > cargo adaptor F-subcomplex

Genes assigned to this bin (2):
- spipo16g0006900
- spipo17g0018000
